Organism: Allostigmatella aurantiaca. Proteins placed by automatic annotation (unreviewed entries).

Sub-pathway: (S)-3-hydroxy-3-methylglutaryl-CoA from (R)-mevalonate
Step 1 of 1: hydroxymethylglutaryl-CoA reductase (EC 1.1.1.88). Genes: SAMN05444354_107109 (A0A1H7RMH6), SAMN05444354_12352 (A0A1H8B986)
  (R)-mevalonate + 2 NAD(+) + CoA = (3S)-3-hydroxy-3-methylglutaryl-CoA + 2 NADH + 2 H(+) [RHEA:14833]

Pathway: (R)-mevalonate degradation (metabolic intermediate metabolism) in Allostigmatella aurantiaca.
